23S rRNA modification in Defluviitoga tunisiensis

Genome GCF_000953715.1 (Thermotogota); 7 of 12 orthologous groups present.

- RlmH, 23S rRNA pseudoU1915 N3-methylase RlmH (COG1576; EC 2.1.1.177): DTL3_RS08150 (WP_045088282.1, 155 aa)
  pseudouridine(1915) in 23S rRNA + S-adenosyl-L-methionine = N(3)-methylpseudouridine(1915) in 23S rRNA + S-adenosyl-L-homocysteine + H(+)
- RlmL, 23S rRNA G2445 N2-methylase RlmL (COG0116; EC 2.1.1.173): DTL3_RS01280 (WP_045087185.1, 362 aa)
  guanosine(2445) in 23S rRNA + S-adenosyl-L-methionine = N(2)-methylguanosine(2445) in 23S rRNA + S-adenosyl-L-homocysteine + H(+)
- RlmN, 23S rRNA A2503 and tRNA A37 adenine C2-methylase RlmN (COG0820; EC 2.1.1.192): DTL3_RS06775 (WP_144403496.1, 346 aa)
  (1) adenosine(2503) in 23S rRNA + 2 reduced [2Fe-2S]-[ferredoxin] + 2 S-adenosyl-L-methionine = 2-methyladenosine(2503) in 23S rRNA + 5'-deoxyadenosine + L-methionine + 2 oxidized [2Fe-2S]-[ferredoxin] + S-adenosyl-L-homocysteine. (2) adenosine(37) in tRNA + 2 reduced [2Fe-2S]-[ferredoxin] + 2 S-adenosyl-L-methionine = 2-methyladenosine(37) in tRNA + 5'-deoxyadenosine + L-methionine + 2 oxidized [2Fe-2S]-[ferredoxin] + S-adenosyl-L-homocysteine
- RlhA, 23S rRNA C2501 and tRNA U34 5'-hydroxylation protein RlhA/YrrN/YrrO (COG0826): DTL3_RS02950 (WP_231854041.1, 395 aa)
- RluA, 23S rRNA- or tRNA-specific pseudouridine synthase RluA (COG0564; EC 5.4.99.28;EC 5.4.99.29): DTL3_RS01040 (WP_045087147.1, 322 aa), DTL3_RS02055 (WP_052670267.1, 300 aa)
  uridine(32) in tRNA = pseudouridine(32) in tRNA; uridine(746) in 23S rRNA = pseudouridine(746) in 23S rRNA
- MrnC, 23S rRNA maturation mini-RNase III (COG1939; EC 3.1.26.-): DTL3_RS03215 (WP_171820577.1, 139 aa)
- YhaM, 23S rRNA maturation 3'-5' exoribonuclease YhaM (COG3481): DTL3_RS01245 (WP_052670222.1, 359 aa)
Not found in this genome: RlmE (COG0293), RlmF (COG3129), RlmJ (COG2961), RlmK (COG1092), RlmM (COG2933)
